Pathway: Phenylalanine, tyrosine and tryptophan biosynthesis - Dechloromonas sp. HYN0024
KEGG pathway dey00400
Organism: Dechloromonas sp. HYN0024 (Prokaryotes > Bacteria > Betaproteobacteria > Dechloromonas)
Projected from a reference pathway through KEGG orthologs, so not all of it need apply to this organism.
Class: Metabolism > Amino acid metabolism

Shikimate pathway, phosphoenolpyruvate + erythrose-4P => chorismate (module M00022, complete in this genome):
1) Phosphoenolpyruvate + D-Erythrose 4-phosphate => 2-Dehydro-3-deoxy-D-arabino-heptonate 7-phosphate. Phosphoenolpyruvate + D-Erythrose 4-phosphate + H2O <=> 2-Dehydro-3-deoxy-D-arabino-heptonate 7-phosphate + Orthophosphate (R01826, EC 2.5.1.54). Catalysed by 3-deoxy-7-phosphoheptulonate synthase: HYN24_06830, HYN24_12040.
2) 2-Dehydro-3-deoxy-D-arabino-heptonate 7-phosphate => 3-Dehydroquinate. 2-Dehydro-3-deoxy-D-arabino-heptonate 7-phosphate <=> 3-Dehydroquinate + Orthophosphate (R03083, EC 4.2.3.4). Catalysed by 3-dehydroquinate synthase: HYN24_01095.
3) 3-Dehydroquinate <=> 3-Dehydroshikimate. 3-Dehydroquinate <=> 3-Dehydroshikimate + H2O (R03084, EC 4.2.1.10). Catalysed by 3-dehydroquinate dehydratase II: aroQ (HYN24_14745).
4) 3-Dehydroshikimate <=> Shikimate. Shikimate + NADP+ <=> 3-Dehydroshikimate + NADPH + H+ (R02413, EC 1.1.1.25). Catalysed by shikimate dehydrogenase: HYN24_14625.
5) Shikimate => Shikimate 3-phosphate. ATP + Shikimate <=> ADP + Shikimate 3-phosphate (R02412, EC 2.7.1.71). Catalysed by shikimate kinase: HYN24_01090.
6) Shikimate 3-phosphate <=> 5-O-(1-Carboxyvinyl)-3-phosphoshikimate. Phosphoenolpyruvate + Shikimate 3-phosphate <=> Orthophosphate + 5-O-(1-Carboxyvinyl)-3-phosphoshikimate (R03460, EC 2.5.1.19). Catalysed by 3-phosphoshikimate 1-carboxyvinyltransferase: HYN24_10135.
7) 5-O-(1-Carboxyvinyl)-3-phosphoshikimate => Chorismate. 5-O-(1-Carboxyvinyl)-3-phosphoshikimate <=> Chorismate + Orthophosphate (R01714, EC 4.2.3.5). Catalysed by chorismate synthase: HYN24_11540.

Tryptophan biosynthesis, chorismate => tryptophan (module M00023, complete in this genome):
1) Chorismate => Anthranilate. Chorismate + Ammonia <=> Anthranilate + Pyruvate + H2O (R00985, EC 4.1.3.27). Catalysed by anthranilate synthase component I: HYN24_12755; anthranilate synthase component II: HYN24_12725. Alternatively: Chorismate + L-Glutamine <=> Anthranilate + Pyruvate + L-Glutamate (R00986, EC 4.1.3.27). Catalysed by anthranilate synthase component I: HYN24_12755; anthranilate synthase component II: HYN24_12725.
2) Anthranilate <=> N-(5-Phospho-D-ribosyl)anthranilate. N-(5-Phospho-D-ribosyl)anthranilate + Diphosphate <=> Anthranilate + 5-Phospho-alpha-D-ribose 1-diphosphate (R01073, EC 2.4.2.18). Catalysed by anthranilate phosphoribosyltransferase: trpD (HYN24_12720).
3) N-(5-Phospho-D-ribosyl)anthranilate <=> 1-(2-Carboxyphenylamino)-1-deoxy-D-ribulose 5-phosphate (R03509, EC 5.3.1.24). Catalysed by phosphoribosylanthranilate isomerase: HYN24_11485.
4) 1-(2-Carboxyphenylamino)-1-deoxy-D-ribulose 5-phosphate <=> Indoleglycerol phosphate. 1-(2-Carboxyphenylamino)-1-deoxy-D-ribulose 5-phosphate <=> Indoleglycerol phosphate + CO2 + H2O (R03508, EC 4.1.1.48). Catalysed by indole-3-glycerol phosphate synthase: trpC (HYN24_12705).
5) Indoleglycerol phosphate <=> L-Tryptophan. L-Serine + Indoleglycerol phosphate <=> L-Tryptophan + D-Glyceraldehyde 3-phosphate + H2O (R02722, EC 4.2.1.20). Catalysed by tryptophan synthase alpha chain: HYN24_11475; tryptophan synthase beta chain: trpB (HYN24_11480); tryptophan synthase beta chain: HYN24_13655.

Phenylalanine biosynthesis, chorismate => phenylpyruvate => phenylalanine (module M00024, complete in this genome):
1) Chorismate <=> Prephenate (R01715, EC 5.4.99.5). Catalysed by chorismate mutase / prephenate dehydratase: HYN24_10300.
2) Prephenate => Phenylpyruvate. Prephenate <=> Phenylpyruvate + H2O + CO2 (R01373, EC 4.2.1.51). Catalysed by chorismate mutase / prephenate dehydratase: HYN24_10300.
3) Phenylpyruvate <=> L-Phenylalanine. L-Phenylalanine + 2-Oxoglutarate <=> Phenylpyruvate + L-Glutamate (R00694, EC 2.6.1.57, 2.6.1.9). Catalysed by histidinol-phosphate aminotransferase: HYN24_10285, HYN24_12345; aromatic-amino-acid transaminase: HYN24_07050.

Tyrosine biosynthesis, chorismate => HPP => tyrosine (module M00025, complete in this genome):
1) Chorismate <=> Prephenate. Reaction R01715 (HYN24_10300), as in step 1 of module M00024.
2) Prephenate <=> 3-(4-Hydroxyphenyl)pyruvate. Prephenate + NAD+ <=> 3-(4-Hydroxyphenyl)pyruvate + CO2 + NADH + H+ (R01728, EC 1.3.1.12). Catalysed by prephenate dehydrogenase: HYN24_10280.
3) 3-(4-Hydroxyphenyl)pyruvate <=> L-Tyrosine. L-Tyrosine + 2-Oxoglutarate <=> 3-(4-Hydroxyphenyl)pyruvate + L-Glutamate (R00734, EC 2.6.1.57, 2.6.1.9). Catalysed by histidinol-phosphate aminotransferase: HYN24_10285, HYN24_12345; aromatic-amino-acid transaminase: HYN24_07050.

Further reactions:
  Prephenate => L-Arogenate. Oxaloacetate + L-Arogenate <=> L-Aspartate + Prephenate (R01731, EC 2.6.1.57). Catalysed by aromatic-amino-acid transaminase: HYN24_07050.
  L-Arogenate => L-Phenylalanine. L-Arogenate <=> L-Phenylalanine + H2O + CO2 (R00691, EC 4.2.1.51). Catalysed by chorismate mutase / prephenate dehydratase: HYN24_10300.
  Chorismate => 3-Hydroxybenzoate. Chorismate <=> 3-Hydroxybenzoate + Pyruvate (R10597, EC 4.1.3.45). Catalysed by chorismate lyase / 3-hydroxybenzoate synthase: HYN24_15675.
  Indoleglycerol phosphate <=> Indole. Indoleglycerol phosphate <=> Indole + D-Glyceraldehyde 3-phosphate (R02340, EC 4.2.1.20). Catalysed by tryptophan synthase alpha chain: HYN24_11475; tryptophan synthase beta chain: trpB; tryptophan synthase beta chain: HYN24_13655.
  Indole => L-Tryptophan. L-Serine + Indole <=> L-Tryptophan + H2O (R00674, EC 4.2.1.20). Catalysed by tryptophan synthase alpha chain: HYN24_11475; tryptophan synthase beta chain: trpB; tryptophan synthase beta chain: HYN24_13655.

Modules complete in this genome:
  Shikimate pathway, phosphoenolpyruvate + erythrose-4P => chorismate (M00022)
  Tryptophan biosynthesis, chorismate => tryptophan (M00023)
  Phenylalanine biosynthesis, chorismate => phenylpyruvate => phenylalanine (M00024)
  Tyrosine biosynthesis, chorismate => HPP => tyrosine (M00025)
